# Solute transport > channels > MIP family > plasma membrane intrinsic protein (PIP)

Organism: Brassica rapa
Source: MapMan bin assignment (PLAZA 5.0)

Genes assigned to this bin (24):
BraA04t18878Z, BraA03t10419Z, BraA03t11761Z, BraA04t15826Z, BraA09t40772Z, BraA10t43865Z, BraA03t11292Z, BraA05t19555Z, BraA08t33604Z, BraA01t00331Z, BraA09t35710Z, BraA03t14489Z, BraA05t19841Z, BraA03t11291Z, BraA10t42318Z, BraA09t40107Z, BraA03t12390Z, BraA05t19840Z, BraA02t05713Z, BraA09t42256Z, BraA03t15408Z, BraA09t40230Z, BraA07t29906Z, BraA03t11417Z

Identifier: 24.3.1.2
Parent bin: Solute transport > channels > MIP family
